Organism: Pragia fontium 24613, genome GCF_001026985.1 (Gammaproteobacteria); 11 of 11 orthologous groups of one pathway present.

- IlvA, Threonine deaminase (COG1171; EC 4.3.1.19): QQ39_RS00575 (WP_047779500.1, 319 aa), QQ39_RS01915 (WP_047779736.1, 405 aa), QQ39_RS17795 (WP_047782400.1, 514 aa)
  L-threonine = 2-oxobutanoate + NH4(+)
- IlvB, Acetolactate synthase large subunit (COG0028; EC 2.2.1.6): QQ39_RS00810 (WP_047779544.1, 545 aa), QQ39_RS04425 (WP_047780155.1, 572 aa), QQ39_RS09855 (WP_235432596.1, 559 aa), QQ39_RS17815 (WP_047782831.1, 549 aa)
  2 pyruvate + H(+) = (2S)-2-acetolactate + CO2
- IlvH, Acetolactate synthase small subunit (COG0440; EC 2.2.1.6): QQ39_RS04430 (WP_047780156.1, 163 aa), QQ39_RS09860 (WP_047781084.1, 94 aa)
  2 pyruvate + H(+) = (2S)-2-acetolactate + CO2
- IlvC, Ketol-acid reductoisomerase (COG0059; EC 1.1.1.86): QQ39_RS17780 (WP_047782397.1, 492 aa)
  (1) (2R)-2,3-dihydroxy-3-methylbutanoate + NADP(+) = (2S)-2-acetolactate + NADPH + H(+). (2) (2R,3R)-2,3-dihydroxy-3-methylpentanoate + NADP(+) = (S)-2-ethyl-2-hydroxy-3-oxobutanoate + NADPH + H(+)
- IlvD, Dihydroxyacid dehydratase (COG0129; EC 4.2.1.9): QQ39_RS17550 (WP_047782355.1, 603 aa), QQ39_RS17800 (WP_047782401.1, 616 aa)
  (2R)-2,3-dihydroxy-3-methylbutanoate = 3-methyl-2-oxobutanoate + H2O
- LeuA, Isopropylmalate synthase (COG0119; EC 2.3.3.13): QQ39_RS04410 (WP_047780152.1, 517 aa)
  3-methyl-2-oxobutanoate + acetyl-CoA + H2O = (2S)-2-isopropylmalate + CoA + H(+)
- LeuC, 3-isopropylmalate dehydratase large subunit (COG0065; EC 4.2.1.33): QQ39_RS04400 (WP_047780150.1, 466 aa)
  (2R,3S)-3-isopropylmalate = (2S)-2-isopropylmalate
- LeuD, 3-isopropylmalate dehydratase small subunit (COG0066; EC 4.2.1.33): QQ39_RS04395 (WP_047780149.1, 200 aa)
  (2R,3S)-3-isopropylmalate = (2S)-2-isopropylmalate
- IlvE, Branched-chain amino acid aminotransferase (COG0115; EC 2.6.1.42): QQ39_RS11990 (WP_201346162.1, 575 aa), QQ39_RS17805 (WP_047782402.1, 309 aa)
  L-leucine + 2-oxoglutarate = 4-methyl-2-oxopentanoate + L-glutamate
- AspB, Alanine aminotransferase (COG0436; EC 2.6.1.2): QQ39_RS12135 (WP_235432605.1, 498 aa)
  L-alanine + 2-oxoglutarate = pyruvate + L-glutamate
- TyrB, Aromatic amino acid transferase (COG1448; EC 2.6.1.57): QQ39_RS10655 (WP_047781222.1, 397 aa), QQ39_RS11340 (WP_047781337.1, 396 aa)
  an aromatic L-alpha-amino acid + 2-oxoglutarate = an aromatic oxo-acid + L-glutamate

Pathway or system: Isoleucine, leucine, valine biosynthesis.
